Serine biosynthesis in Malacoplasma penetrans HF-2

Genome GCF_000011225.1 (Mycoplasmota); 1 of 4 orthologous groups present.

- GlyA, Glycine/serine hydroxymethyltransferase (COG0112; EC 2.1.2.1): MYPE_RS01425 (WP_044891230.1, 412 aa)
Not found in this genome: SerA (COG0111), SerC (COG1932), SerB (COG0560)
